MapMan bin: RNA processing > messenger ribonucleoparticle (mRNP) export > mRNP remodeling
Species: Digitaria exilis
Database: MapMan bin assignment (PLAZA 5.0)
Identifier: 16.10.3
Parent bin: RNA processing > messenger ribonucleoparticle (mRNP) export
Child terms with annotated genes: RNA processing > messenger ribonucleoparticle (mRNP) export > mRNP remodeling > ATP-dependent helicase (DBP5/LOS4) (2); RNA processing > messenger ribonucleoparticle (mRNP) export > mRNP remodeling > LOS4 helicase-regulatory factor (GLE1) (6); RNA processing > messenger ribonucleoparticle (mRNP) export > mRNP remodeling > regulatory factor (LNO1) (2)

RNA processing > messenger ribonucleoparticle (mRNP) export > mRNP remodeling > ATP-dependent helicase (DBP5/LOS4) (2):
- Dexi9A01G0046580
- Dexi9B01G0045920

RNA processing > messenger ribonucleoparticle (mRNP) export > mRNP remodeling > LOS4 helicase-regulatory factor (GLE1) (6):
Dexi1A01G0019310 Dexi1A01G0019320 Dexi1B01G0017930 Dexi1B01G0017940 Dexi1B01G0027450 Dexi1B01G0027460

RNA processing > messenger ribonucleoparticle (mRNP) export > mRNP remodeling > regulatory factor (LNO1) (2):
Dexi2B01G0036000, DexiUA01G0027230
